GPVI-mediated activation cascade

Organism: Sus scrofa
Source: Reactome R-SSC-114604

Inferred computationally, by protein orthology, from the curated human pathway; names of forms and residue numbers follow that pathway's proteins.

Parent pathway: Platelet activation, signaling and aggregation

Evidence (PubMed): 17127307, 11943772, 12649139, 16102042

Steps, following the curated links (steps without a link are placed after those that make their inputs):

Step 1: Syk activation leads to SLP-76 activation
LCP2 + 3 ATP → 3 ADP + phospho-LCP2
Location: cytosol
Catalysed by: p-Y348-SYK, protein tyrosine kinase activity (EC 2.7.10.2)
Where:
  phospho-LCP2: with O4'-phospho-L-tyrosine at 113, O4'-phospho-L-tyrosine at 128, O4'-phospho-L-tyrosine at 145
  p-Y348-SYK: with O4'-phospho-L-tyrosine at 348
Evidence (PubMed): 19850008, 12555096, 28736554, 8702662, 11901197, 16493428, 10026222, 9884330, 11050236, 22267732
Followed by: step 4, step 2
Leads on, in another pathway, to: p-SLP-76 binds NCK (in Generation of second messenger molecules)

Step 2: SLP-76 stimulates PLC gamma 2
PLCG2 → phospho-PLCG2 {phosphorylated residue}
Location: plasma membrane
Activated by: phospho-LCP2 [cytosol]
Evidence (PubMed): 12832405, 10469124, 11050236, 12813055
Followed by: step 3

Step 3: PLC gamma 2-mediated PIP2 hydrolysis
PIP2 [plasma membrane] → IP3 [cytosol] + DAG [plasma membrane]
Catalysed by: phospho-PLCG2 {phosphorylated residue} [plasma membrane], C-type glycerophospholipase activity (EC 3.1.4.3)
Activated by: p-Y7-CLEC1B dimer:PDPN:SYK [plasma membrane]
Where:
  PIP2 = 1-phosphatidyl-1D-myo-inositol 4,5-bisphosphate(5-)
  IP3 = 1D-myo-inositol 1,4,5-trisphosphate(6-)
  DAG = 1,2-diacyl-sn-glycerol
  p-Y7-CLEC1B dimer:PDPN:SYK = complex of SYK, p-Y7-CLEC1B dimer:PDPN
  p-Y7-CLEC1B dimer:PDPN = complex of p-Y7-CLEC1B dimer, PDPN
  p-Y7-CLEC1B dimer = complex of 2 phospho-CLEC1B
  phospho-CLEC1B: with O4'-phospho-L-tyrosine at 7
Evidence (PubMed): 2841328
Leads on, in another pathway, to: Activation of conventional Protein Kinase C (in Response to elevated platelet cytosolic Ca2+); DAG activation of TRPC channels (in Effects of PIP2 hydrolysis); Activation of Protein Kinase C novel isoforms (in Effects of PIP2 hydrolysis); DAG kinase produces phosphatidic acid from DAG (in Effects of PIP2 hydrolysis); DAG is metabolized by DAGL to 2-AG (in Arachidonate production from DAG); Binding of IP3 to IP3 receptor (in Effects of PIP2 hydrolysis)

Step 4: p-SLP-76 binds VAV
phospho-LCP2 + VAV1,2,3 → p-SLP-76:VAV
Location: cytosol
Where:
  VAV1,2,3 = any of VAV1, VAV2
  p-SLP-76:VAV = complex of phospho-LCP2, VAV1,2,3
Evidence (PubMed): 11262396, 15708849, 8673706, 11607831

Step 5: CLEC1B dimer binds PDPN
CLEC1B dimer + PDPN → CLEC1B dimer:PDPN
Location: plasma membrane
Where:
  CLEC1B dimer = complex of 2 CLEC1B
  CLEC1B dimer:PDPN = complex of CLEC1B dimer, PDPN
Evidence (PubMed): 25368330, 17616532, 16174766, 19824697, 18215137
Followed by: step 6

Step 6: Unknown kinase phosphorylates CLEC1B dimer:PDPN
CLEC1B dimer:PDPN [plasma membrane] + ATP [cytosol] → ADP [cytosol] + p-Y7-CLEC1B dimer:PDPN [plasma membrane]
Evidence (PubMed): 21098033, 25368330, 21693546, 17616532, 17339324, 16174766, 18215137, 19422460
Followed by: step 7

Step 7: p-Y7-CLEC1B dimer:PDPN binds SYK
SYK [cytosol] + p-Y7-CLEC1B dimer:PDPN [plasma membrane] → p-Y7-CLEC1B dimer:PDPN:SYK [plasma membrane]
Inhibited by: G6B:PTPN6,PTPN11 [plasma membrane]
Where:
  G6B:PTPN6,PTPN11 = complex of SHP1,SHP2, MPIG6B
  SHP1,SHP2 = any of PTPN6, PTPN11
Evidence (PubMed): 22186994, 21098033, 18955485, 17616532, 16174766, 19422460

Step 8: PI3K alpha, beta, gamma convert PIP2 to PIP3
PIP2 [plasma membrane] + ATP [cytosol] → ADP [cytosol] + PIP3 [plasma membrane]
Catalysed by: PI3K alpha, beta, gamma [cytosol], 1-phosphatidylinositol-4,5-bisphosphate 3-kinase activity (EC 2.7.1.153)
Where:
  PIP3 = 1-phosphatidyl-1D-myo-inositol 3,4,5-trisphosphate(7-)
  PI3K alpha, beta, gamma = any of PI3K beta, PI3K gamma, PI3K alpha
  PI3K beta = complex of PI3K-regulatory subunits, PIK3CB
  PI3K-regulatory subunits = any of PIK3R1, PIK3R2, PIK3R3
  PI3K gamma = complex of PIK3CG, PI3-kinase gamma, regulatory subunit
  PI3-kinase gamma, regulatory subunit = any of PIK3R5, PIK3R6
  PI3K alpha = complex of PIK3CA, PI3K-regulatory subunits
Evidence (PubMed): 9759495, 7624799, 8246984, 17371249
Follows, from another pathway: RAC1,RAC2,RHOG activate PI3K (in PI3K/AKT Signaling)
Followed by: step 9

Step 9: PIP3 recruits PDPK1 to the membrane
PIP3 [plasma membrane] + PDPK1 [cytosol] → PDPK1:PIP3 [plasma membrane]
Where:
  PDPK1:PIP3 = complex of PDPK1, PIP3
Evidence (PubMed): 9895304
Follows, from another pathway: PI3K produces PIP3 and other phosphatidyl inositides (in PI3K/AKT activation); VEGFA dimer:p-6Y-VEGFR2 dimer:PI3K phosphorylates PIP2 to PIP3 (in VEGFA-VEGFR2 Pathway); G beta:gamma activated PI3Kgamma converts PIP2 to PIP3 (in G beta:gamma signalling through PI3Kgamma); PI3K phosphorylates PIP2 to PIP3 (in PI3K/AKT Signaling); PI3K bound to TRAT1 phosphorylates PIP2 to PIP3 (in Downstream TCR signaling); CD28 bound PI3K phosphorylates PIP2 to PIP3 (in CD28 dependent PI3K/Akt signaling); BCAP Signalosome phosphorylates PI(4,5)P2 forming PI(3,4,5)P3 (in Antigen activates B Cell Receptor (BCR) leading to generation of second messengers); CD19 Signalosome phosphorylates PI(4,5)P2 forming PI(3,4,5)P3 (in Antigen activates B Cell Receptor (BCR) leading to generation of second messengers)

Step 10: G6B binds PTPN6,PTPN11
SHP1,SHP2 [cytosol] + MPIG6B [plasma membrane] → G6B:PTPN6,PTPN11 [plasma membrane]
Evidence (PubMed): 17186946, 3877778, 18955485, 23185356, 11544253

Step 11: VAV1 is a GEF for Rho/Rac family GTPases
GTP + VAV1 Rho/Rac effectors:GDP → GDP + VAV1 Rho/Rac effectors:GTP
Location: cytosol
Catalysed by: phospho-VAV1 {O4'-phospho-L-tyrosine at 174}, guanyl-nucleotide exchange factor activity
Activated by: PIP3:VAV1,2,3 [plasma membrane]
Inhibited by: VAV family:PIP2 [plasma membrane]
Where:
  VAV1 Rho/Rac effectors:GDP = complex of GDP, VAV1 effectors
  VAV1 effectors = any of RAC1, RAC2, RHOG, RHOA, CDC42
  VAV1 Rho/Rac effectors:GTP = complex of GTP, VAV1 effectors
  PIP3:VAV1,2,3 = complex of PIP3, VAV1,2,3
  VAV family:PIP2 = complex of PIP2, VAV1,2,3
Evidence (PubMed): 8990121, 18589439, 17054426, 9032261, 15886116

Step 12: VAV2 is a GEF for Rho/Rac family kinases
GTP + VAV2 Rho/Rac effectors:GDP → GDP + VAV2 Rho/Rac effectors:GTP
Location: cytosol
Catalysed by: phospho-VAV2, guanyl-nucleotide exchange factor activity
Where:
  VAV2 Rho/Rac effectors:GDP = complex of GDP, VAV2 effectors
  VAV2 effectors = any of RHOG, RHOA, RHOB, RAC1, CDC42
  VAV2 Rho/Rac effectors:GTP = complex of GTP, VAV2 effectors
  phospho-VAV2: with O4'-phospho-L-tyrosine at 172
Evidence (PubMed): 8990121, 18589439, 9032261, 15886116
Leads on, in another pathway, to: ROCK activation by RHO (in Sema4D induced cell migration and growth-cone collapse)

Step 13: Syk/Lck phosphorylate LAT
2 ATP [cytosol] + LAT [plasma membrane] → 2 ADP [cytosol] + phospho-LAT [plasma membrane]
Catalysed by: p-Y348-SYK/LCK [cytosol], protein tyrosine kinase activity (EC 2.7.10.2)
Where:
  phospho-LAT: with O4'-phospho-L-tyrosine at 200, O4'-phospho-L-tyrosine at 220
  p-Y348-SYK/LCK = any of LCK, p-Y348-SYK
Evidence (PubMed): 11901197, 16938345, 16102042

Members (27): A0A5K1UB41, CDC42, CLEC1B, LAT, LCK, LCP2, MPIG6B, PDPK1, PDPN, PIK3CB, PIK3CG, PIK3R1, PIK3R2, PIK3R3, PIK3R5, PIK3R6, PLCG2, PTPN11, PTPN6, RAC1, RAC2, RHOA, RHOB, RHOG, SYK, VAV1, VAV2